A KEGG organism pathway
Organism: Eulemur rufifrons (Bennett's brown lemur) (Eukaryotes > Animals > Mammals > Primates)
Genes are placed on KEGG's reference pathway by orthology. The organism may not use every step.
Only part of this genome's gene assignments is listed here.

Interactions and regulation (reference wiring, genes placed by orthology):
- Ultra-long-chain omega-hydroxy fatty acid binds DSG1 group (DSG1, DSG2, DSG3, DSG4).

Genes:
- SPTLC2 (138380762): serine palmitoyltransferase [K00654; EC 2.3.1.50]
- SPTLC1 (138387093): serine palmitoyltransferase [K00654; EC 2.3.1.50]
- SPTLC3 (138400827): serine palmitoyltransferase [K00654; EC 2.3.1.50]
- UGCG (138388453): ceramide glucosyltransferase [K00720; EC 2.4.1.80]
- GBA1 (138390798): glucosylceramidase [K01201; EC 3.2.1.45]
- FURIN (138381934): furin [K01349; EC 3.4.21.75]
- CAPN1 (138385345): calpain-1 [K01367; EC 3.4.22.52]
- PADI2 (138389184): protein-arginine deiminase [K01481; EC 3.5.3.15]
- PADI1 (138389185): protein-arginine deiminase [K01481; EC 3.5.3.15]
- PADI3 (138389186): protein-arginine deiminase [K01481; EC 3.5.3.15]
- PADI6 (138389188): protein-arginine deiminase [K01481; EC 3.5.3.15]
- HAL (138396783): histidine ammonia-lyase [K01745; EC 4.3.1.3]
- PPP2R1A (138374164): serine/threonine-protein phosphatase 2A regulatory subunit A [K03456]
- PPP2R1B (138385140): serine/threonine-protein phosphatase 2A regulatory subunit A [K03456]
- PPP2R2D (138376222): serine/threonine-protein phosphatase 2A regulatory subunit B [K04354]
- PPP2R2B (138393111): serine/threonine-protein phosphatase 2A regulatory subunit B [K04354]
- PPP2R2A (138393599): serine/threonine-protein phosphatase 2A regulatory subunit B [K04354]
- PPP2R2C (138400770): serine/threonine-protein phosphatase 2A regulatory subunit B [K04354]
- PPP2CA (138393038): serine/threonine-protein phosphatase 2A catalytic subunit [K04382; EC 3.1.3.16]
- PPP2CB (138393771): serine/threonine-protein phosphatase 2A catalytic subunit [K04382; EC 3.1.3.16]
- CASP14 (138400477): caspase 14 [K04401; EC 3.4.22.-]
- KDSR (138383245): 3-dehydrosphinganine reductase [K04708; EC 1.1.1.102]
- TGM3 (138400718): transglutaminase 3 [K05620; EC 2.3.2.13]
- TGM5 (138376522): transglutaminase 5 [K05622; EC 2.3.2.13]
- CLDN12 (138377117): claudin [K06087]
- CLDN2 (138377790): claudin [K06087]
- CLDN34 (138379056): claudin [K06087]
- CLDN10 (138382607): claudin [K06087]
- CLDN25 (138383816): claudin [K06087]
- CLDN8 (138386140): claudin [K06087]
- CLDN17 (138386141): claudin [K06087]
- CLDN16 (138386402): claudin [K06087]
- CLDN1 (138386404): claudin [K06087]
- CLDN11 (138386495): claudin [K06087]
- CLDN18 (138386654): claudin [K06087]
- CLDN14 (138387834): claudin [K06087]
- CLDN19 (138389437): claudin [K06087]
- CLDN7 (138392489): claudin [K06087]
- CLDN23 (138393760): claudin [K06087]
- CLDN3 (138394182): claudin [K06087]
- CLDN15 (138394285): claudin [K06087]
- CLDN4 (138394372): claudin [K06087]
- CLDN6 (138394523): claudin [K06087]
- CLDN9 (138394577): claudin [K06087]
- CLDN20 (138396050): claudin [K06087]
- 138398596: claudin [K06087]
- 138398961: claudin [K06087]
- CLDN5 (138401896): claudin [K06087]
- OCLN (138398091): occludin [K06088]
- 138378444: collagen type IV alpha [K06237]
- COL4A6 (138378914): collagen type IV alpha [K06237]
- COL4A5 (138379076): collagen type IV alpha [K06237]
- COL4A2 (138382943): collagen type IV alpha [K06237]
- COL4A1 (138382945): collagen type IV alpha [K06237]
- 138385884: collagen type IV alpha [K06237]
- COL4A3 (138387181): collagen type IV alpha [K06237]
- COL4A4 (138387186): collagen type IV alpha [K06237]
- LAMA3 (138383480): laminin, alpha 3/5 [K06240]
- LAMA5 (138400746): laminin, alpha 3/5 [K06240]
- LAMB3 (138375646): laminin, beta 3 [K06244]
- LAMC2 (138375604): laminin, gamma 2 [K06246]
- ITGA6 (138385170): integrin alpha 6 [K06485]
- ITGB4 (138392229): integrin beta 4 [K06525]
- DSG1 (138383343): desmoglein 1 [K07596]
- DSG2 (138383474): desmoglein 2 [K07597]
- DSG3 (138383173): desmoglein 3 [K07598]
- DSG4 (138383342): desmoglein 4 [K07599]
- DSC1 (138383344): desmocollin 1 [K07600]
- COL17A1 (138375990): collagen type XVII alpha [K07603]
- KRT20 (138391552): keratin, type I cytoskeletal 20 [K07604]
- 138391584: keratin, type I cytoskeletal 14 isoform X1 [K07604]
- ALOX12B (138392518): arachidonate 12-lipoxygenase (R-type) [K08021; EC 1.13.11.-]
- PRSS8 (138394275): prostasin [K08664; EC 3.4.21.-]
- ST14 (138383679): suppressor of tumorigenicity protein 14 [K08670; EC 3.4.21.109]
- EPHX2 (138393593): soluble epoxide hydrolase / lipid-phosphate phosphatase [K08726; EC 3.3.2.10, 3.1.3.76]
- SLC27A4 (138387606): solute carrier family 27 (fatty acid transporter), member 1/4 [K08745; EC 6.2.1.-]
- SLC27A1 (138399141): solute carrier family 27 (fatty acid transporter), member 1/4 [K08745; EC 6.2.1.-]
- JUP (138392134): junction plakoglobin [K10056]
- ELOVL4 (138395777): elongation of very long chain fatty acids protein 4 [K10249; EC 2.3.1.199]
- DSP (138399048): desmoplakin [K10381]
- EVPL (138391762): envoplakin [K10383]
- FLG (138390365): filaggrin [K10384]
- LORICRIN (138389982): loricrin [K10385]
- PPL (138394699): periplakin [K10386]
- PLEC (138381992): plectin [K10388]
- PPP2R3B (138377840): serine/threonine-protein phosphatase 2A regulatory subunit B'' [K11583]
- PPP2R3A (138386663): serine/threonine-protein phosphatase 2A regulatory subunit B'' [K11583]
- PPP2R3C (138394533): serine/threonine-protein phosphatase 2A regulatory subunit B'' [K11583]
- PPP2R5A (138375563): serine/threonine-protein phosphatase 2A regulatory subunit B' [K11584]
- PPP2R5B (138385356): serine/threonine-protein phosphatase 2A regulatory subunit B' [K11584]
- PPP2R5E (138395049): serine/threonine-protein phosphatase 2A regulatory subunit B' [K11584]
- PPP2R5D (138395358): serine/threonine-protein phosphatase 2A regulatory subunit B' [K11584]
- PPP2R5C (138396472): serine/threonine-protein phosphatase 2A regulatory subunit B' [K11584]
- PKP2 (138397526): plakophilin 2 [K12642]
- ABHD5 (138386850): abhydrolase domain-containing protein 5 [K13699; EC 2.3.1.51]
- GBA2 (138388411): non-lysosomal glucosylceramidase [K17108; EC 3.2.1.45]
- S100A10 (138390002): protein S100-A10 [K17274]
- 138395842: protein S100-A10 [K17274]
- TCHH (138389999): trichohyalin [K18626]
- ALOXE3 (138392519): hydroperoxy icosatetraenoate dehydratase/isomerase [K18684; EC 4.2.1.152, 5.4.4.7]
- 138389977: protein S100-A7 [K21126]
- S100A8 (138389978): protein S100-A8 [K21127]
- S100A9 (138390361): protein S100-A9 [K21128]
- EPHX3 (138400493): epoxide hydrolase 3 [K22368; EC 3.3.2.10]
- S100A2 (138389971): protein S100-A2 [K23759]
- S100A6 (138389975): protein S100-A6 [K23764]
- S100A13 (138389967): protein S100-A11/13 [K23765]
- S100A11 (138390001): protein S100-A11/13 [K23765]
- 138389979: protein S100-A12 [K23766]
- S100A16 (138389969): protein S100-A16 [K23768]
- TCHHL1 (138390000): trichohyalin-like protein 1 [K23769]
- SDR9C7 (138397566): short-chain dehydrogenase/reductase family 9C member 7 [K24425; EC 1.1.1.-]
- ASPRV1 (138400183): retroviral-like aspartic protease 1 [K24552; EC 3.4.23.-]
- CERS3 (138381503): very-long-chain ceramide synthase / ultra-long-chain ceramide synthase [K24622; EC 2.3.1.297, 2.3.1.298]
- IVL (138389990): involucrin [K28330]
- KAZN (138390460): kazrin [K28344]
- PKP3 (138384748): plakophilin 3 [K28841]

Name of this pathway: Cornified envelope formation - Eulemur rufifrons (Bennett's brown lemur)
KEGG pathway eruf04382
Class: Organismal Systems > Development and regeneration
